Organism: Phalaenopsis equestris
Source: PlantRegMap (part 1 of 2)

Genes with the motif in their promoter (4247):
PEQU_03500, PEQU_06616, PEQU_32988, PEQU_07277, PEQU_05425, PEQU_23369, PEQU_03400, PEQU_38767, PEQU_07032, PEQU_14488, PEQU_08691, PEQU_17526, PEQU_13325, PEQU_14133, PEQU_03228, PEQU_10063, PEQU_16624, PEQU_20207, PEQU_18131, PEQU_07471, PEQU_00302, PEQU_19127, PEQU_40306, PEQU_39256, PEQU_24605,
PEQU_07881, PEQU_07879, PEQU_08147, PEQU_40304, PEQU_18628, PEQU_10450, PEQU_38020, PEQU_17580, PEQU_02330, PEQU_01055, PEQU_11757, PEQU_26142, PEQU_20880, PEQU_01941, PEQU_06067, PEQU_37984, PEQU_03719, PEQU_29257, PEQU_07490, PEQU_00889, PEQU_23289, PEQU_38826, PEQU_06617, PEQU_10855, PEQU_22698,
PEQU_21703, PEQU_09064, PEQU_18297, PEQU_11330, PEQU_39568, PEQU_18530, PEQU_04868, PEQU_06110, PEQU_22533, PEQU_18765, PEQU_00539, PEQU_27183, PEQU_41110, PEQU_19853, PEQU_23166, PEQU_14200, PEQU_03888, PEQU_04164, PEQU_20472, PEQU_03869, PEQU_40344, PEQU_09805, PEQU_08420, PEQU_13935, PEQU_33309,
PEQU_15947, PEQU_05274, PEQU_24937, PEQU_33626, PEQU_12792, PEQU_05074, PEQU_11600, PEQU_05754, PEQU_41702, PEQU_40707, PEQU_05764, PEQU_37769, PEQU_29014, PEQU_15379, PEQU_11154, PEQU_09680, PEQU_41158, PEQU_31411, PEQU_18313, PEQU_21386, PEQU_19714, PEQU_15172, PEQU_22349, PEQU_01029, PEQU_01756,
PEQU_06701, PEQU_24790, PEQU_13272, PEQU_22088, PEQU_32358, PEQU_23279, PEQU_10364, PEQU_31628, PEQU_11635, PEQU_03490, PEQU_35670, PEQU_09044, PEQU_12602, PEQU_20924, PEQU_16092, PEQU_16626, PEQU_07819, PEQU_00654, PEQU_11717, PEQU_02435, PEQU_27341, PEQU_15420, PEQU_05785, PEQU_27723, PEQU_30641,
PEQU_10813, PEQU_04296, PEQU_23075, PEQU_03096, PEQU_04841, PEQU_21464, PEQU_41616, PEQU_11999, PEQU_41302, PEQU_17516, PEQU_13706, PEQU_24998, PEQU_01657, PEQU_21655, PEQU_16997, PEQU_19689, PEQU_03317, PEQU_20566, PEQU_14101, PEQU_25992, PEQU_27789, PEQU_24984, PEQU_39220, PEQU_16860, PEQU_37359,
PEQU_04742, PEQU_33478, PEQU_12446, PEQU_41860, PEQU_35162, PEQU_00188, PEQU_33907, PEQU_07734, PEQU_14600, PEQU_05446, PEQU_12118, PEQU_10646, PEQU_21185, PEQU_05085, PEQU_30727, PEQU_06326, PEQU_15598, PEQU_07920, PEQU_26657, PEQU_40688, PEQU_14817, PEQU_23568, PEQU_05372, PEQU_35181, PEQU_20342,
PEQU_40619, PEQU_10070, PEQU_29228, PEQU_22702, PEQU_38072, PEQU_03142, PEQU_18964, PEQU_36691, PEQU_40920, PEQU_15206, PEQU_17200, PEQU_28834, PEQU_02644, PEQU_02614, PEQU_26999, PEQU_13823, PEQU_01469, PEQU_05212, PEQU_24122, PEQU_19499, PEQU_16004, PEQU_17447, PEQU_00412, PEQU_08304, PEQU_33444,
PEQU_39017, PEQU_11230, PEQU_14889, PEQU_14569, PEQU_22296, PEQU_39707, PEQU_41528, PEQU_18275, PEQU_02988, PEQU_41594, PEQU_06300, PEQU_11209, PEQU_09104, PEQU_06101, PEQU_23784, PEQU_19836, PEQU_21846, PEQU_38067, PEQU_03289, PEQU_39798, PEQU_06479, PEQU_34740, PEQU_35791, PEQU_35640, PEQU_40566,
PEQU_39838, PEQU_37596, PEQU_19514, PEQU_15635, PEQU_03445, PEQU_38036, PEQU_35116, PEQU_07109, PEQU_08026, PEQU_08176, PEQU_06998, PEQU_27973, PEQU_23657, PEQU_19385, PEQU_36735, PEQU_12154, PEQU_19431, PEQU_03763, PEQU_34342, PEQU_18832, PEQU_24640, PEQU_18986, PEQU_41521, PEQU_31782, PEQU_08172,
PEQU_24682, PEQU_11443, PEQU_06125, PEQU_25689, PEQU_03550, PEQU_40515, PEQU_28703, PEQU_24348, PEQU_38801, PEQU_07393, PEQU_36804, PEQU_23213, PEQU_09624, PEQU_32278, PEQU_37352, PEQU_30537, PEQU_02729, PEQU_24994, PEQU_04584, PEQU_10110, PEQU_20399, PEQU_40970, PEQU_13688, PEQU_05571, PEQU_03198,
PEQU_08807, PEQU_07049, PEQU_01196, PEQU_13545, PEQU_00270, PEQU_15146, PEQU_39631, PEQU_16204, PEQU_20059, PEQU_01105, PEQU_17941, PEQU_04652, PEQU_18323, PEQU_18971, PEQU_16811, PEQU_22080, PEQU_03790, PEQU_33732, PEQU_36161, PEQU_41001, PEQU_23613, PEQU_41000, PEQU_40453, PEQU_01883, PEQU_33694,
PEQU_37780, PEQU_39931, PEQU_25583, PEQU_04349, PEQU_02255, PEQU_07914, PEQU_08417, PEQU_01582, PEQU_08276, PEQU_10528, PEQU_00004, PEQU_22823, PEQU_40168, PEQU_25180, PEQU_02459, PEQU_36936, PEQU_00023, PEQU_33234, PEQU_15383, PEQU_19142, PEQU_25760, PEQU_04693, PEQU_14747, PEQU_02461, PEQU_15323,
PEQU_15758, PEQU_05132, PEQU_16469, PEQU_41896, PEQU_28794, PEQU_07757, PEQU_14521, PEQU_41377, PEQU_21894, PEQU_09822, PEQU_01071, PEQU_07332, PEQU_12601, PEQU_23332, PEQU_09749, PEQU_32706, PEQU_09140, PEQU_25428, PEQU_17489, PEQU_07655, PEQU_18023, PEQU_28224, PEQU_01379, PEQU_38922, PEQU_17745,
PEQU_03315, PEQU_07755, PEQU_21547, PEQU_23031, PEQU_13860, PEQU_14203, PEQU_39162, PEQU_12317, PEQU_03171, PEQU_41740, PEQU_01361, PEQU_01204, PEQU_15748, PEQU_16583, PEQU_25878, PEQU_05984, PEQU_07943, PEQU_15422, PEQU_16407, PEQU_41815, PEQU_26096, PEQU_00705, PEQU_21475, PEQU_10010, PEQU_41575,
PEQU_26755, PEQU_16303, PEQU_27350, PEQU_09213, PEQU_21019, PEQU_39579, PEQU_17327, PEQU_04481, PEQU_19994, PEQU_10699, PEQU_17923, PEQU_06275, PEQU_41919, PEQU_22502, PEQU_13340, PEQU_28614, PEQU_10753, PEQU_13836, PEQU_39096, PEQU_00965, PEQU_33418, PEQU_26223, PEQU_41461, PEQU_08592, PEQU_09187,
PEQU_20732, PEQU_05928, PEQU_22412, PEQU_14370, PEQU_12632, PEQU_31008, PEQU_00033, PEQU_21139, PEQU_11716, PEQU_20796, PEQU_02714, PEQU_21903, PEQU_06598, PEQU_35903, PEQU_01212, PEQU_17561, PEQU_38918, PEQU_26484, PEQU_09295, PEQU_04809, PEQU_07337, PEQU_38642, PEQU_00716, PEQU_10737, PEQU_42195,
PEQU_09404, PEQU_11651, PEQU_13301, PEQU_06240, PEQU_33132, PEQU_06921, PEQU_15774, PEQU_34586, PEQU_14187, PEQU_23671, PEQU_14935, PEQU_12390, PEQU_18040, PEQU_19761, PEQU_25271, PEQU_17387, PEQU_06941, PEQU_09902, PEQU_36803, PEQU_06342, PEQU_09644, PEQU_27956, PEQU_21198, PEQU_15922, PEQU_21558,
PEQU_21107, PEQU_04913, PEQU_20787, PEQU_40916, PEQU_27466, PEQU_08587, PEQU_19520, PEQU_01764, PEQU_06271, PEQU_31941, PEQU_14838, PEQU_05796, PEQU_09504, PEQU_15561, PEQU_07862, PEQU_29966, PEQU_33459, PEQU_16319, PEQU_39153, PEQU_35198, PEQU_11702, PEQU_09290, PEQU_26794, PEQU_23484, PEQU_19975,
PEQU_38977, PEQU_40827, PEQU_13315, PEQU_25143, PEQU_33383, PEQU_01797, PEQU_07208, PEQU_06457, PEQU_24174, PEQU_16180, PEQU_37257, PEQU_14167, PEQU_21658, PEQU_37593, PEQU_39018, PEQU_25450, PEQU_06512, PEQU_01448, PEQU_07098, PEQU_04990, PEQU_04162, PEQU_03402, PEQU_26415, PEQU_15894, PEQU_03110,
PEQU_15474, PEQU_17993, PEQU_05587, PEQU_14332, PEQU_02135, PEQU_06456, PEQU_06263, PEQU_41924, PEQU_14029, PEQU_03427, PEQU_00172, PEQU_04589, PEQU_35611, PEQU_04633, PEQU_19755, PEQU_15858, PEQU_16297, PEQU_40793, PEQU_28657, PEQU_03801, PEQU_00467, PEQU_33007, PEQU_10579, PEQU_04479, PEQU_40662,
PEQU_11556, PEQU_07110, PEQU_28731, PEQU_20734, PEQU_04553, PEQU_17929, PEQU_41019, PEQU_16848, PEQU_39512, PEQU_09598, PEQU_07529, PEQU_10052, PEQU_00230, PEQU_16980, PEQU_10150, PEQU_28166, PEQU_01806, PEQU_25907, PEQU_11449, PEQU_08365, PEQU_15451, PEQU_17476, PEQU_16462, PEQU_09995, PEQU_41173,
PEQU_31260, PEQU_14348, PEQU_14337, PEQU_34472, PEQU_11723, PEQU_13119, PEQU_17483, PEQU_10978, PEQU_18591, PEQU_17718, PEQU_05953, PEQU_03533, PEQU_36873, PEQU_38752, PEQU_38682, PEQU_10097, PEQU_25323, PEQU_04899, PEQU_04683, PEQU_35045, PEQU_21170, PEQU_11532, PEQU_22769, PEQU_04499, PEQU_18583,
PEQU_04687, PEQU_25607, PEQU_27832, PEQU_22897, PEQU_10751, PEQU_40806, PEQU_39206, PEQU_35196, PEQU_17039, PEQU_05885, PEQU_09476, PEQU_00767, PEQU_10180, PEQU_30728, PEQU_06426, PEQU_38405, PEQU_28643, PEQU_21160, PEQU_27752, PEQU_12145, PEQU_32514, PEQU_05876, PEQU_06803, PEQU_17778, PEQU_00454,
PEQU_10770, PEQU_07444, PEQU_16974, PEQU_26906, PEQU_35964, PEQU_23649, PEQU_15914, PEQU_40182, PEQU_36346, PEQU_22062, PEQU_14134, PEQU_38611, PEQU_20572, PEQU_13540, PEQU_21420, PEQU_07460, PEQU_22036, PEQU_05291, PEQU_25461, PEQU_04050, PEQU_26464, PEQU_13838, PEQU_09589, PEQU_39587, PEQU_14455,
PEQU_16190, PEQU_09279, PEQU_32100, PEQU_11847, PEQU_39995, PEQU_03346, PEQU_25315, PEQU_00346, PEQU_22968, PEQU_41621, PEQU_25093, PEQU_25945, PEQU_37715, PEQU_18332, PEQU_02608, PEQU_18106, PEQU_01993, PEQU_00289, PEQU_11766, PEQU_20866, PEQU_31590, PEQU_30030, PEQU_17620, PEQU_38116, PEQU_14127,
PEQU_20563, PEQU_01418, PEQU_05079, PEQU_28252, PEQU_03964, PEQU_07013, PEQU_27198, PEQU_27912, PEQU_32253, PEQU_40143, PEQU_09897, PEQU_17581, PEQU_17783, PEQU_04355, PEQU_41247, PEQU_11163, PEQU_06327, PEQU_04223, PEQU_19368, PEQU_06710, PEQU_07802, PEQU_20876, PEQU_27110, PEQU_07611, PEQU_41665,
PEQU_08174, PEQU_19311, PEQU_32946, PEQU_00203, PEQU_01070, PEQU_30405, PEQU_29436, PEQU_07193, PEQU_11733, PEQU_26651, PEQU_24646, PEQU_16853, PEQU_23616, PEQU_34471, PEQU_21900, PEQU_21075, PEQU_06032, PEQU_15167, PEQU_25509, PEQU_30040, PEQU_21452, PEQU_36287, PEQU_33020, PEQU_26834, PEQU_04326,
PEQU_39772, PEQU_00700, PEQU_39292, PEQU_15247, PEQU_31528, PEQU_07939, PEQU_05012, PEQU_32721, PEQU_39211, PEQU_39216, PEQU_13883, PEQU_14517, PEQU_10210, PEQU_27687, PEQU_33870, PEQU_06680, PEQU_06531, PEQU_08893, PEQU_25483, PEQU_17091, PEQU_37790, PEQU_18404, PEQU_28900, PEQU_08128, PEQU_36834,
PEQU_02840, PEQU_02412, PEQU_15936, PEQU_17449, PEQU_25883, PEQU_14639, PEQU_30392, PEQU_06828, PEQU_09021, PEQU_14229, PEQU_04233, PEQU_15426, PEQU_12341, PEQU_11611, PEQU_01049, PEQU_00835, PEQU_24069, PEQU_09584, PEQU_23162, PEQU_14051, PEQU_09765, PEQU_08613, PEQU_40016, PEQU_10444, PEQU_07744,
PEQU_17983, PEQU_23353, PEQU_28293, PEQU_04049, PEQU_23276, PEQU_00118, PEQU_12518, PEQU_08125, PEQU_02123, PEQU_02796, PEQU_20923, PEQU_23694, PEQU_14245, PEQU_38671, PEQU_21154, PEQU_17350, PEQU_06812, PEQU_02470, PEQU_07430, PEQU_22802, PEQU_39536, PEQU_04582, PEQU_09321, PEQU_22550, PEQU_16400,
PEQU_16406, PEQU_16403, PEQU_10760, PEQU_16317, PEQU_25810, PEQU_02989, PEQU_14433, PEQU_09750, PEQU_28698, PEQU_06307, PEQU_12581, PEQU_07556, PEQU_06290, PEQU_08708, PEQU_04093, PEQU_08689, PEQU_41454, PEQU_06876, PEQU_41198, PEQU_20061, PEQU_27312, PEQU_17760, PEQU_10573, PEQU_24044, PEQU_37885,
PEQU_13770, PEQU_21804, PEQU_08018, PEQU_25989, PEQU_36236, PEQU_38634, PEQU_07261, PEQU_23692, PEQU_15371, PEQU_15912, PEQU_02900, PEQU_09447, PEQU_08988, PEQU_09325, PEQU_13130, PEQU_28733, PEQU_15112, PEQU_02883, PEQU_03386, PEQU_16694, PEQU_16481, PEQU_17559, PEQU_20858, PEQU_28616, PEQU_39883,
PEQU_28214, PEQU_40138, PEQU_19620, PEQU_16279, PEQU_00002, PEQU_02549, PEQU_26465, PEQU_30672, PEQU_04281, PEQU_19501, PEQU_21518, PEQU_26659, PEQU_09354, PEQU_04611, PEQU_12007, PEQU_10589, PEQU_40336, PEQU_17311, PEQU_12938, PEQU_04107, PEQU_16451, PEQU_27730, PEQU_10128, PEQU_05502, PEQU_20882,
PEQU_03767, PEQU_26286, PEQU_21097, PEQU_29606, PEQU_39231, PEQU_13873, PEQU_21825, PEQU_13023, PEQU_09111, PEQU_40454, PEQU_03161, PEQU_41661, PEQU_08051, PEQU_31987, PEQU_26117, PEQU_00517, PEQU_07909, PEQU_25455, PEQU_27157, PEQU_07175, PEQU_28179, PEQU_02132, PEQU_17115, PEQU_23963, PEQU_17797,
PEQU_16167, PEQU_23652, PEQU_16673, PEQU_05639, PEQU_06205, PEQU_17643, PEQU_18693, PEQU_30315, PEQU_10627, PEQU_13490, PEQU_02519, PEQU_01507, PEQU_23944, PEQU_27939, PEQU_38451, PEQU_17123, PEQU_39942, PEQU_15872, PEQU_08853, PEQU_33294, PEQU_13454, PEQU_12953, PEQU_07029, PEQU_38594, PEQU_18977,
PEQU_37471, PEQU_10401, PEQU_36570, PEQU_17029, PEQU_41584, PEQU_00514, PEQU_08702, PEQU_22592, PEQU_11863, PEQU_37865, PEQU_12706, PEQU_05483, PEQU_21934, PEQU_03546, PEQU_25207, PEQU_12885, PEQU_30819, PEQU_37882, PEQU_31589, PEQU_15839, PEQU_12139, PEQU_24264, PEQU_38340, PEQU_34937, PEQU_12558,
PEQU_36912, PEQU_07886, PEQU_38101, PEQU_19595, PEQU_07695, PEQU_07526, PEQU_36786, PEQU_32584, PEQU_41925, PEQU_37179, PEQU_17170, PEQU_13850, PEQU_36419, PEQU_14316, PEQU_18918, PEQU_34081, PEQU_02991, PEQU_19645, PEQU_28089, PEQU_30146, PEQU_12485, PEQU_14885, PEQU_15916, PEQU_18696, PEQU_11741,
PEQU_11738, PEQU_22354, PEQU_25220, PEQU_39558, PEQU_19263, PEQU_12680, PEQU_18671, PEQU_03538, PEQU_03756, PEQU_00851, PEQU_27692, PEQU_02901, PEQU_07099, PEQU_23217, PEQU_07576, PEQU_00931, PEQU_23015, PEQU_27899, PEQU_26264, PEQU_08300, PEQU_06014, PEQU_16075, PEQU_14746, PEQU_14793, PEQU_39264,
PEQU_04324, PEQU_38196, PEQU_41430, PEQU_02419, PEQU_02341, PEQU_27767, PEQU_21201, PEQU_01488, PEQU_38480, PEQU_19763, PEQU_38104, PEQU_10053, PEQU_19446, PEQU_07791, PEQU_15988, PEQU_17585, PEQU_24076, PEQU_16539, PEQU_26783, PEQU_05216, PEQU_34213, PEQU_19291, PEQU_13588, PEQU_17723, PEQU_15304,
PEQU_25214, PEQU_03827, PEQU_27322, PEQU_38162, PEQU_20536, PEQU_21663, PEQU_11344, PEQU_07981, PEQU_34485, PEQU_28622, PEQU_25433, PEQU_19278, PEQU_02431, PEQU_32896, PEQU_12161, PEQU_25924, PEQU_02449, PEQU_23940, PEQU_39801, PEQU_19557, PEQU_29093, PEQU_07592, PEQU_23750, PEQU_14534, PEQU_41778,
PEQU_16089, PEQU_06946, PEQU_09626, PEQU_03314, PEQU_25114, PEQU_14554, PEQU_04840, PEQU_05073, PEQU_22608, PEQU_07028, PEQU_40383, PEQU_19488, PEQU_08746, PEQU_16804, PEQU_16434, PEQU_13028, PEQU_15118, PEQU_07116, PEQU_33862, PEQU_19477, PEQU_12822, PEQU_37103, PEQU_18361, PEQU_14616, PEQU_09608,
PEQU_05992, PEQU_30022, PEQU_37973, PEQU_05844, PEQU_16001, PEQU_37181, PEQU_23824, PEQU_16702, PEQU_11927, PEQU_06639, PEQU_01895, PEQU_00244, PEQU_35508, PEQU_09174, PEQU_00869, PEQU_08754, PEQU_32673, PEQU_36070, PEQU_21645, PEQU_31972, PEQU_21809, PEQU_33927, PEQU_14879, PEQU_09881, PEQU_06859,
PEQU_05434, PEQU_37682, PEQU_08024, PEQU_12402, PEQU_05788, PEQU_05798, PEQU_13623, PEQU_21479, PEQU_01537, PEQU_28668, PEQU_02458, PEQU_19487, PEQU_33293, PEQU_01397, PEQU_29821, PEQU_10162, PEQU_16521, PEQU_13275, PEQU_24643, PEQU_28817, PEQU_00089, PEQU_04351, PEQU_12244, PEQU_10347, PEQU_13808,
PEQU_42149, PEQU_30222, PEQU_13175, PEQU_34060, PEQU_22984, PEQU_07608, PEQU_03023, PEQU_17514, PEQU_16849, PEQU_13416, PEQU_12618, PEQU_21236, PEQU_11129, PEQU_42208, PEQU_27319, PEQU_01237, PEQU_30244, PEQU_03568, PEQU_28536, PEQU_22489, PEQU_00304, PEQU_16435, PEQU_30894, PEQU_36781, PEQU_18797,
PEQU_09704, PEQU_34596, PEQU_02798, PEQU_07650, PEQU_18689, PEQU_41671, PEQU_05967, PEQU_06289, PEQU_09933, PEQU_01466, PEQU_02178, PEQU_17360, PEQU_38064, PEQU_21370, PEQU_38713, PEQU_12991, PEQU_04690, PEQU_28369, PEQU_01803, PEQU_21859, PEQU_11039, PEQU_17015, PEQU_04446, PEQU_20408, PEQU_03095,
PEQU_08059, PEQU_38681, PEQU_02797, PEQU_09520, PEQU_15384, PEQU_02061, PEQU_04804, PEQU_22498, PEQU_38743, PEQU_40360, PEQU_34844, PEQU_40165, PEQU_23408, PEQU_39777, PEQU_05517, PEQU_10423, PEQU_05435, PEQU_07923, PEQU_24033, PEQU_34512, PEQU_08325, PEQU_28707, PEQU_07731, PEQU_31688, PEQU_02993,
PEQU_24791, PEQU_22895, PEQU_07787, PEQU_34268, PEQU_07190, PEQU_41786, PEQU_03946, PEQU_08297, PEQU_08923, PEQU_06223, PEQU_38909, PEQU_40547, PEQU_11415, PEQU_29640, PEQU_24116, PEQU_04798, PEQU_32465, PEQU_31804, PEQU_15155, PEQU_18967, PEQU_37027, PEQU_08729, PEQU_14737, PEQU_02912, PEQU_28756,
PEQU_04470, PEQU_15340, PEQU_00332, PEQU_19352, PEQU_15803, PEQU_37729, PEQU_28406, PEQU_32160, PEQU_21364, PEQU_08775, PEQU_09812, PEQU_15824, PEQU_30750, PEQU_41662, PEQU_13288, PEQU_10477, PEQU_05602, PEQU_21939, PEQU_12616, PEQU_10983, PEQU_34738, PEQU_20468, PEQU_02526, PEQU_01061, PEQU_07822,
PEQU_01996, PEQU_36561, PEQU_42261, PEQU_18962, PEQU_09146, PEQU_06929, PEQU_01459, PEQU_38629, PEQU_32067, PEQU_12577, PEQU_12232, PEQU_03537, PEQU_14197, PEQU_11664, PEQU_39465, PEQU_21836, PEQU_04165, PEQU_13051, PEQU_35974, PEQU_10251, PEQU_16670, PEQU_38689, PEQU_02746, PEQU_21058, PEQU_13073,
PEQU_29168, PEQU_10279, PEQU_39530, PEQU_10936, PEQU_05211, PEQU_23710, PEQU_13008, PEQU_12736, PEQU_35775, PEQU_20281, PEQU_20819, PEQU_12563, PEQU_02429, PEQU_21477, PEQU_28108, PEQU_15026, PEQU_16537, PEQU_05870, PEQU_14415, PEQU_26175, PEQU_16258, PEQU_20265, PEQU_06910, PEQU_02244, PEQU_35997,
PEQU_23966, PEQU_36491, PEQU_30331, PEQU_22695, PEQU_06239, PEQU_26899, PEQU_02603, PEQU_07030, PEQU_09740, PEQU_30149, PEQU_18774, PEQU_34109, PEQU_30294, PEQU_21502, PEQU_23158, PEQU_09420, PEQU_07701, PEQU_28976, PEQU_14875, PEQU_41763, PEQU_19988, PEQU_16659, PEQU_40462, PEQU_29936, PEQU_15123,
PEQU_11756, PEQU_09609, PEQU_28944, PEQU_26399, PEQU_31673, PEQU_28485, PEQU_06976, PEQU_03697, PEQU_00597, PEQU_11373, PEQU_14758, PEQU_12770, PEQU_15060, PEQU_06013, PEQU_05094, PEQU_40157, PEQU_18074, PEQU_05564, PEQU_15062, PEQU_24567, PEQU_13088, PEQU_13029, PEQU_08505, PEQU_20646, PEQU_11542,
PEQU_07220, PEQU_37142, PEQU_37720, PEQU_26481, PEQU_01505, PEQU_08464, PEQU_19424, PEQU_14164, PEQU_21489, PEQU_27944, PEQU_24199, PEQU_14503, PEQU_11641, PEQU_08958, PEQU_03943, PEQU_15295, PEQU_05222, PEQU_02221, PEQU_07280, PEQU_27900, PEQU_07961, PEQU_38759, PEQU_30678, PEQU_16436, PEQU_09157,
PEQU_21100, PEQU_10205, PEQU_01058, PEQU_35834, PEQU_37228, PEQU_39241, PEQU_04423, PEQU_35199, PEQU_01948, PEQU_04396, PEQU_12690, PEQU_21527, PEQU_08749, PEQU_16723, PEQU_02349, PEQU_31463, PEQU_07972, PEQU_39900, PEQU_04672, PEQU_25856, PEQU_19494, PEQU_05938, PEQU_02927, PEQU_06188, PEQU_13010,
PEQU_38946, PEQU_29531, PEQU_26092, PEQU_06905, PEQU_33752, PEQU_19019, PEQU_19867, PEQU_04369, PEQU_04785, PEQU_26423, PEQU_04915, PEQU_05665, PEQU_31638, PEQU_27831, PEQU_09502, PEQU_34394, PEQU_25033, PEQU_15829, PEQU_18013, PEQU_07586, PEQU_22355, PEQU_07904, PEQU_20452, PEQU_28109, PEQU_21108,
PEQU_05836, PEQU_42075, PEQU_23081, PEQU_26200, PEQU_13329, PEQU_11549, PEQU_06229, PEQU_14647, PEQU_07262, PEQU_17044, PEQU_20647, PEQU_11711, PEQU_18202, PEQU_05688, PEQU_39421, PEQU_11070, PEQU_21296, PEQU_13017, PEQU_09645, PEQU_39270, PEQU_18947, PEQU_41587, PEQU_29087, PEQU_14812, PEQU_41556,
PEQU_07581, PEQU_10500, PEQU_38720, PEQU_31940, PEQU_19053, PEQU_03695, PEQU_00166, PEQU_06619, PEQU_12249, PEQU_36657, PEQU_27105, PEQU_03778, PEQU_11045, PEQU_40410, PEQU_04510, PEQU_41773, PEQU_03513, PEQU_03978, PEQU_06303, PEQU_41524, PEQU_01393, PEQU_13985, PEQU_07498, PEQU_07976, PEQU_37915,
PEQU_15249, PEQU_19489, PEQU_13734, PEQU_04724, PEQU_36623, PEQU_01181, PEQU_13868, PEQU_06453, PEQU_00545, PEQU_16478, PEQU_14636, PEQU_21389, PEQU_11736, PEQU_25052, PEQU_21505, PEQU_12664, PEQU_02502, PEQU_09273, PEQU_15959, PEQU_41200, PEQU_07108, PEQU_25940, PEQU_30594, PEQU_01236, PEQU_24728,
PEQU_01586, PEQU_03153, PEQU_19959, PEQU_02432, PEQU_05285, PEQU_18108, PEQU_10336, PEQU_08796, PEQU_07278, PEQU_15308, PEQU_26180, PEQU_30305, PEQU_38489, PEQU_13213, PEQU_39229, PEQU_31791, PEQU_13689, PEQU_16993, PEQU_25156, PEQU_00165, PEQU_38986, PEQU_16549, PEQU_18274, PEQU_06259, PEQU_02822,
PEQU_00261, PEQU_13947, PEQU_34730, PEQU_38438, PEQU_00041, PEQU_07207, PEQU_39454, PEQU_41519, PEQU_16037, PEQU_18360, PEQU_11923, PEQU_34008, PEQU_16314, PEQU_15551, PEQU_38704, PEQU_15677, PEQU_17028, PEQU_15336, PEQU_12968, PEQU_16817, PEQU_11028, PEQU_29177, PEQU_16578, PEQU_03980, PEQU_24310,
PEQU_27547, PEQU_15707, PEQU_38481, PEQU_00895, PEQU_11703, PEQU_15397, PEQU_36847, PEQU_08750, PEQU_26333, PEQU_17412, PEQU_31977, PEQU_42138, PEQU_36188, PEQU_26444, PEQU_09963, PEQU_23558, PEQU_29946, PEQU_35980, PEQU_10156, PEQU_03310, PEQU_14764, PEQU_25679, PEQU_07622, PEQU_22481, PEQU_22909,
PEQU_04957, PEQU_40811, PEQU_21269, PEQU_00032, PEQU_16076, PEQU_26632, PEQU_00301, PEQU_11690, PEQU_15675, PEQU_08731, PEQU_13944, PEQU_22689, PEQU_06090, PEQU_34986, PEQU_01462, PEQU_10533, PEQU_11758, PEQU_06280, PEQU_15448, PEQU_03661, PEQU_35899, PEQU_33447, PEQU_05961, PEQU_15377, PEQU_00863,
PEQU_16402, PEQU_13592, PEQU_31164, PEQU_02339, PEQU_10632, PEQU_25809, PEQU_30094, PEQU_22097, PEQU_27601, PEQU_05814, PEQU_13725, PEQU_39004, PEQU_03672, PEQU_41956, PEQU_04805, PEQU_03529, PEQU_27612, PEQU_08621, PEQU_15706, PEQU_07396, PEQU_13021, PEQU_14162, PEQU_07941, PEQU_02305, PEQU_41764,
PEQU_02099, PEQU_11342, PEQU_02342, PEQU_11898, PEQU_09671, PEQU_10907, PEQU_32279, PEQU_26658, PEQU_23347, PEQU_21866, PEQU_06394, PEQU_11089, PEQU_30756, PEQU_04417, PEQU_13404, PEQU_39660, PEQU_27925, PEQU_24362, PEQU_41890, PEQU_13043, PEQU_25667, PEQU_23740, PEQU_14571, PEQU_01270, PEQU_14256,
PEQU_04485, PEQU_29801, PEQU_25341, PEQU_00890, PEQU_41813, PEQU_38747, PEQU_10447, PEQU_10710, PEQU_34440, PEQU_16234, PEQU_21482, PEQU_00498, PEQU_05117, PEQU_41276, PEQU_41427, PEQU_00564, PEQU_14536, PEQU_21872, PEQU_40371, PEQU_15948, PEQU_15705, PEQU_16327, PEQU_11469, PEQU_26000, PEQU_33270,
PEQU_25661, PEQU_08619, PEQU_10221, PEQU_30596, PEQU_20514, PEQU_17343, PEQU_10305, PEQU_05162, PEQU_19569, PEQU_37349, PEQU_20030, PEQU_19967, PEQU_25316, PEQU_27038, PEQU_30304, PEQU_08724, PEQU_30414, PEQU_41947, PEQU_10888, PEQU_34443, PEQU_08857, PEQU_02787, PEQU_07146, PEQU_07137, PEQU_17884,
PEQU_33537, PEQU_17046, PEQU_00543, PEQU_12623, PEQU_33381, PEQU_24191, PEQU_12387, PEQU_41929, PEQU_05480, PEQU_03857, PEQU_42013, PEQU_17780, PEQU_27536, PEQU_21182, PEQU_16838, PEQU_01552, PEQU_03933, PEQU_05194, PEQU_10781, PEQU_04382, PEQU_18033, PEQU_08716, PEQU_26298, PEQU_05532, PEQU_07085,
PEQU_33185, PEQU_08260, PEQU_22292, PEQU_00927, PEQU_11961, PEQU_19312, PEQU_05189, PEQU_31375, PEQU_05181, PEQU_18326, PEQU_21079, PEQU_33588, PEQU_16850, PEQU_19740, PEQU_01445, PEQU_28665, PEQU_40004, PEQU_00374, PEQU_06807, PEQU_08237, PEQU_06468, PEQU_25864, PEQU_08006, PEQU_00845, PEQU_03227,
PEQU_00815, PEQU_27136, PEQU_29484, PEQU_36020, PEQU_07299, PEQU_06904, PEQU_22171, PEQU_06865, PEQU_29922, PEQU_32954, PEQU_07995, PEQU_35820, PEQU_14202, PEQU_14443, PEQU_15164, PEQU_05852, PEQU_13465, PEQU_18601, PEQU_00063, PEQU_29657, PEQU_35993, PEQU_23711, PEQU_10179, PEQU_08678, PEQU_08013,
PEQU_17294, PEQU_05794, PEQU_01886, PEQU_24147, PEQU_36910, PEQU_16569, PEQU_39473, PEQU_34644, PEQU_30391, PEQU_07449, PEQU_06887, PEQU_02531, PEQU_21686, PEQU_21495, PEQU_20554, PEQU_12065, PEQU_25929, PEQU_05177, PEQU_19131, PEQU_32173, PEQU_06713, PEQU_21156, PEQU_07858, PEQU_13776, PEQU_09987,
PEQU_01935, PEQU_00876, PEQU_40710, PEQU_11172, PEQU_35051, PEQU_21031, PEQU_07335, PEQU_19915, PEQU_10158, PEQU_08280, PEQU_05336, PEQU_22358, PEQU_39324, PEQU_30205, PEQU_17510, PEQU_09731, PEQU_35149, PEQU_05186, PEQU_05591, PEQU_14570, PEQU_13448, PEQU_39741, PEQU_18558, PEQU_08263, PEQU_22286,
PEQU_26413, PEQU_16632, PEQU_31823, PEQU_36644, PEQU_08773, PEQU_20039, PEQU_20618, PEQU_29715, PEQU_32586, PEQU_13709, PEQU_09361, PEQU_19723, PEQU_02560, PEQU_06035, PEQU_36464, PEQU_23696, PEQU_27163, PEQU_36191, PEQU_32175, PEQU_16169, PEQU_39291, PEQU_13995, PEQU_24770, PEQU_26068, PEQU_22825,
PEQU_17597, PEQU_24594, PEQU_15460, PEQU_13310, PEQU_20921, PEQU_15440, PEQU_04703, PEQU_12156, PEQU_04145, PEQU_20530, PEQU_23732, PEQU_28207, PEQU_03230, PEQU_07221, PEQU_41009, PEQU_22690, PEQU_04592, PEQU_16854, PEQU_25172, PEQU_25913, PEQU_13668, PEQU_27171, PEQU_22946, PEQU_24148, PEQU_14526,
PEQU_40028, PEQU_21249, PEQU_21832, PEQU_21838, PEQU_23952, PEQU_40087, PEQU_05661, PEQU_02930, PEQU_12573, PEQU_03662, PEQU_12080, PEQU_41940, PEQU_41035, PEQU_39521, PEQU_05337, PEQU_25911, PEQU_42222, PEQU_32707, PEQU_07693, PEQU_39721, PEQU_12288, PEQU_03358, PEQU_08607, PEQU_03042, PEQU_11744,
PEQU_13087, PEQU_40141, PEQU_04776, PEQU_13800, PEQU_42201, PEQU_08445, PEQU_08532, PEQU_24796, PEQU_42146, PEQU_09284, PEQU_24140, PEQU_07410, PEQU_39516, PEQU_36949, PEQU_06718, PEQU_08314, PEQU_35311, PEQU_09544, PEQU_03325, PEQU_21265, PEQU_19033, PEQU_35701, PEQU_00285, PEQU_01780, PEQU_36344,
PEQU_05552, PEQU_28555, PEQU_37017, PEQU_07064, PEQU_12313, PEQU_00444, PEQU_21414, PEQU_23677, PEQU_19725, PEQU_14514, PEQU_02880, PEQU_03164, PEQU_28333, PEQU_05522, PEQU_04938, PEQU_08788, PEQU_13752, PEQU_13818, PEQU_08093, PEQU_41369, PEQU_38058, PEQU_32166, PEQU_38095, PEQU_39411, PEQU_27372,
PEQU_27146, PEQU_10316, PEQU_30337, PEQU_19751, PEQU_41067, PEQU_32685, PEQU_24263, PEQU_09103, PEQU_22552, PEQU_20057, PEQU_05562, PEQU_26143, PEQU_24104, PEQU_00233, PEQU_13626, PEQU_09217, PEQU_01214, PEQU_38282, PEQU_11036, PEQU_22059, PEQU_09606, PEQU_18541, PEQU_34346, PEQU_38579, PEQU_19120,
PEQU_04796, PEQU_18775, PEQU_20853, PEQU_00741, PEQU_38943, PEQU_29969, PEQU_13866, PEQU_02831, PEQU_37627, PEQU_10815, PEQU_07020, PEQU_20275, PEQU_25688, PEQU_11293, PEQU_05371, PEQU_11048, PEQU_20392, PEQU_28749, PEQU_04307, PEQU_31425, PEQU_01837, PEQU_40442, PEQU_13034, PEQU_22707, PEQU_03235,
PEQU_24842, PEQU_10095, PEQU_08121, PEQU_16203, PEQU_37781, PEQU_24151, PEQU_11207, PEQU_15446, PEQU_15528, PEQU_34770, PEQU_21169, PEQU_12482, PEQU_09745, PEQU_00656, PEQU_04567, PEQU_40274, PEQU_30263, PEQU_11441, PEQU_04141, PEQU_10987, PEQU_12260, PEQU_27320, PEQU_10918, PEQU_01011, PEQU_31132,
PEQU_31901, PEQU_20015, PEQU_17481, PEQU_12153, PEQU_24702, PEQU_12704, PEQU_40333, PEQU_35134, PEQU_39184, PEQU_34173, PEQU_13692, PEQU_04653, PEQU_08168, PEQU_31256, PEQU_02282, PEQU_14884, PEQU_14111, PEQU_07968, PEQU_14601, PEQU_14938, PEQU_06141, PEQU_06168, PEQU_07142, PEQU_12459, PEQU_16506,
PEQU_14738, PEQU_04178, PEQU_28053, PEQU_17658, PEQU_17766, PEQU_13019, PEQU_33376, PEQU_04546, PEQU_00919, PEQU_08832, PEQU_15572, PEQU_40609, PEQU_40954, PEQU_35797, PEQU_08703, PEQU_04486, PEQU_29398, PEQU_01514, PEQU_03229, PEQU_12110, PEQU_13133, PEQU_09376, PEQU_37494, PEQU_16820, PEQU_00836,
PEQU_27112, PEQU_31707, PEQU_07616, PEQU_02267, PEQU_17210, PEQU_16222, PEQU_11126, PEQU_07773, PEQU_12962, PEQU_31285, PEQU_27190, PEQU_11113, PEQU_08626, PEQU_18513, PEQU_12067, PEQU_07697, PEQU_14327, PEQU_15949, PEQU_13508, PEQU_02857, PEQU_12090, PEQU_20724, PEQU_27101, PEQU_09637, PEQU_42266,
PEQU_33967, PEQU_08863, PEQU_06831, PEQU_18757, PEQU_23670, PEQU_25664, PEQU_37520, PEQU_07525, PEQU_02841, PEQU_21416, PEQU_37107, PEQU_12131, PEQU_19942, PEQU_06815, PEQU_16181, PEQU_03644, PEQU_16399, PEQU_38509, PEQU_38861, PEQU_05161, PEQU_07486, PEQU_19981, PEQU_36315, PEQU_19592, PEQU_31644,
PEQU_19811, PEQU_16793, PEQU_32106, PEQU_02942, PEQU_20790, PEQU_06877, PEQU_09631, PEQU_08753, PEQU_07640, PEQU_17351, PEQU_21718, PEQU_14502, PEQU_16752, PEQU_01889, PEQU_12428, PEQU_07788, PEQU_14159, PEQU_08171, PEQU_24306, PEQU_10139, PEQU_10176, PEQU_35916, PEQU_07618, PEQU_14537, PEQU_11341

Regulon: PEQU_00084 targets
